A KEGG organism pathway
Organism: Candidatus Fluviicola riflensis (Prokaryotes > Bacteria > Bacteroidota > Fluviicola)
Genes are placed on KEGG's reference pathway by orthology. The organism may not use every step.

Reaction sequence 1 (genes listed for only part of it)
1) L-Tyrosine <=> 3-(4-Hydroxyphenyl)pyruvate. L-Tyrosine + 2-Oxoglutarate <=> 3-(4-Hydroxyphenyl)pyruvate + L-Glutamate (R00734, EC 2.6.1.1, 2.6.1.9). Catalysed by aspartate aminotransferase: CHH17_05655, CHH17_07030, CHH17_13440; histidinol-phosphate aminotransferase: hisC (CHH17_08175).
2) 3-(4-Hydroxyphenyl)pyruvate => Homogentisate. 3-(4-Hydroxyphenyl)pyruvate + Oxygen <=> Homogentisate + CO2 (R02521, EC 1.13.11.27). Catalysed by 4-hydroxyphenylpyruvate dioxygenase: hppD (CHH17_01045).
3) Homogentisate => 4-Maleylacetoacetate. Homogentisate + Oxygen <=> 4-Maleylacetoacetate (R02519, EC 1.13.11.5). Catalysed by homogentisate 1,2-dioxygenase: CHH17_01050.
4) 4-Maleylacetoacetate => 4-Fumarylacetoacetate. Reaction R03181. No gene is listed for this step.
5) 4-Fumarylacetoacetate => Acetoacetate + Fumarate. Acetoacetate + Fumarate <=> 4-Fumarylacetoacetate + H2O (R01364, EC 3.7.1.2). Catalysed by fumarylacetoacetase: fahA (CHH17_03565).

Name of this pathway: Tyrosine metabolism - Candidatus Fluviicola riflensis
KEGG pathway flu00350
Class: Metabolism > Amino acid metabolism
